Organism: Brassica rapa
Source: MapMan bin assignment (PLAZA 5.0)

Genes assigned to this bin (3):
- BraA06t25840Z
- BraA09t40932Z
- BraA10t44941Z

MapMan bin: Phytohormone action > signalling peptides > CRP (cysteine-rich-peptide) category > EPF/EPFL-peptide activity > ERF-peptide receptor (ER)
Identifier: 11.10.2.3.2
Parent bin: Phytohormone action > signalling peptides > CRP (cysteine-rich-peptide) category > EPF/EPFL-peptide activity
